# Glycine, serine and threonine metabolism - Aequorivita ciconiae
KEGG pathway aev00260
Organism: Aequorivita ciconiae (Prokaryotes > Bacteria > Bacteroidota > Aequorivita)
Genes are placed on KEGG's reference pathway by orthology. The organism may not use every step.
Class: Metabolism > Amino acid metabolism

Glycine cleavage system (module M00621, complete in this genome)
Step 1: Glycine + Lipoylprotein <=> [Protein]-S8-aminomethyldihydrolipoyllysine + CO2 (R03425, EC 1.4.4.2). Catalysed by glycine cleavage system P protein (glycine dehydrogenase): gcvP (EI546_08310).
Step 2: [Protein]-S8-aminomethyldihydrolipoyllysine + Tetrahydrofolate <=> Dihydrolipoylprotein + 5,10-Methylenetetrahydrofolate + Ammonia (R04125, EC 2.1.2.10). Catalysed by glycine cleavage system T protein (aminomethyltransferase): gcvT (EI546_04505).
Step 3: Dihydrolipoylprotein => Lipoylprotein. Dihydrolipoylprotein + NAD+ <=> Lipoylprotein + NADH + H+ (R03815, EC 1.8.1.4). Catalysed by dihydrolipoyl dehydrogenase: lpdA (EI546_01460), lpdA (EI546_02080).
Step 4: From the substrate of step 2: Glycine + Tetrahydrofolate => Ammonia + 5,10-Methylenetetrahydrofolate. Glycine + Tetrahydrofolate + NAD+ <=> 5,10-Methylenetetrahydrofolate + Ammonia + CO2 + NADH + H+ (R01221, EC 1.4.1.27). Catalysed by glycine cleavage system P protein (glycine dehydrogenase): gcvP; dihydrolipoyl dehydrogenase: lpdA; glycine cleavage system T protein (aminomethyltransferase): gcvT; glycine cleavage system H protein: gcvH (EI546_09515).

Serine biosynthesis, glycerate-3P => serine (module M00020, partly present)
Step 1: 3-Phospho-D-glycerate <=> 3-Phosphonooxypyruvate. 3-Phospho-D-glycerate + NAD+ <=> 3-Phosphonooxypyruvate + NADH + H+ (R01513, EC 1.1.1.95). Catalysed by D-3-phosphoglycerate dehydrogenase / 2-oxoglutarate reductase: EI546_01145, EI546_11535.
Step 2: 3-Phosphonooxypyruvate <=> O-Phospho-L-serine. O-Phospho-L-serine + 2-Oxoglutarate <=> 3-Phosphonooxypyruvate + L-Glutamate (R04173, EC 2.6.1.52). Catalysed by phosphoserine aminotransferase: serC (EI546_01150).
Step 3: O-Phospho-L-serine => L-Serine. Reaction R00582. No gene is listed for this step.

Further reactions
L-Aspartate => 4-Phospho-L-aspartate. ATP + L-Aspartate <=> ADP + 4-Phospho-L-aspartate (R00480, EC 2.7.2.4). Catalysed by aspartate kinase: EI546_11125.
4-Phospho-L-aspartate => L-Aspartate 4-semialdehyde. L-Aspartate 4-semialdehyde + Orthophosphate + NADP+ <=> 4-Phospho-L-aspartate + NADPH + H+ (R02291, EC 1.2.1.11). Catalysed by aspartate-semialdehyde dehydrogenase: EI546_12270.
Glycine <=> L-Serine. 5,10-Methylenetetrahydrofolate + Glycine + H2O <=> Tetrahydrofolate + L-Serine (R00945, EC 2.1.2.1). Catalysed by glycine hydroxymethyltransferase: EI546_06740.
L-Serine => Pyruvate. L-Serine <=> Pyruvate + Ammonia (R00220, EC 4.3.1.17). Catalysed by L-serine dehydratase: EI546_06075.
L-Serine + L-Homocysteine => L-Cystathionine. L-Serine + L-Homocysteine <=> L-Cystathionine + H2O (R01290, EC 4.2.1.22). Catalysed by cystathionine beta-synthase: EI546_04390, EI546_14975.
L-Threonine <=> Glycine. L-Threonine <=> Glycine + Acetaldehyde (R00751, EC 4.1.2.48). Catalysed by threonine aldolase: EI546_04340.
Glycine <=> L-2-Amino-3-oxobutanoic acid. Acetyl-CoA + Glycine <=> CoA + L-2-Amino-3-oxobutanoic acid (R00371, EC 2.3.1.29). Catalysed by glycine C-acetyltransferase: EI546_04385, kbl (EI546_11610).
Aminoacetone => Methylglyoxal. Aminoacetone + H2O + Oxygen <=> Methylglyoxal + Ammonia + Hydrogen peroxide (R02529, EC 1.4.3.4). Catalysed by monoamine oxidase: EI546_01425.
Glycine <=> L-Allothreonine. L-Allothreonine <=> Glycine + Acetaldehyde (R06171, EC 4.1.2.48). Catalysed by threonine aldolase: EI546_04340.
L-Allothreonine => L-2-Amino-3-oxobutanoic acid. L-Allothreonine + NADP+ <=> L-2-Amino-3-oxobutanoic acid + NADPH + H+ (R10851, EC 1.1.1.381). Catalysed by 3-hydroxy acid dehydrogenase / malonic semialdehyde reductase: EI546_11565.
D-Serine <=> Pyruvate. D-Serine <=> Pyruvate + Ammonia (R00221, EC 4.3.1.18). Catalysed by D-serine dehydratase: EI546_15255.
L-Serine => L-Cysteine. L-Serine + Hydrogen sulfide <=> L-Cysteine + H2O (R00891, EC 4.2.1.22). Catalysed by cystathionine beta-synthase: EI546_04390, EI546_14975.
L-Serine => Phosphatidylserine. CDP-diacylglycerol + L-Serine <=> CMP + Phosphatidylserine (R01800, EC 2.7.8.8). Catalysed by CDP-diacylglycerol---serine O-phosphatidyltransferase: EI546_06845.
2-Phospho-D-glycerate <=> 3-Phospho-D-glycerate (R01518, EC 5.4.2.12). Catalysed by 2,3-bisphosphoglycerate-independent phosphoglycerate mutase: EI546_05215.

Modules complete in this genome
Glycine cleavage system (M00621)
